Oxidative Phosphorylation in Oceanicaulis alexandrii DSM 11625
Subsystem of EMBL GEMs Oceanicaulis alexandrii DSM 11625, a genome-scale metabolic model of Oceanicaulis alexandrii DSM 11625. It holds 17 reactions and 20 genes.
The model file names no subsystems; reactions are grouped by the subsystem or pathway that their identifiers have in BiGG, VMH, KEGG or MetaCyc, so a group may be only a fragment of its pathway.

- ATP [cytosol] + H2O [cytosol] + Calcium [extracellular space] => ADP [cytosol] + Calcium [cytosol] + H+ [cytosol] + Phosphate [cytosol]. Calcium transport via ABC system (EC 3.6.3.8), encoded by WP_022701849.1.
- 2 H+ [cytosol] + 0.5 O2 [cytosol] + Ubiquinol-8 [cytosol] => H2O [cytosol] + Ubiquinone-8 [cytosol] + 2 H+ [extracellular space]. Cytochrome oxidase bd (ubiquinol-8: 2 protons), encoded by WP_022700340.1 and WP_022700341.1.
- 2 H+ [cytosol] + 0.5 O2 [cytosol] + Ubiquinol-8 [cytosol] => H2O [cytosol] + Ubiquinone-8 [cytosol] + 2 H+ [periplasm]. Cytochrome oxidase bd (ubiquinol-8: 2 protons) (periplasm), encoded by (WP_022700340.1 and WP_022700341.1) or (WP_022701142.1 and WP_022701143.1).
- Ubiquinone-8 [cytosol] + D-Glucose [periplasm] + H2O [periplasm] => Ubiquinol-8 [cytosol] + D-Gluconate [periplasm] + H+ [periplasm]. Glucose dehydrogenase (ubiquinone-8 as acceptor) (periplasm), encoded by WP_022701414.1.
- H+ + NADH + Ubiquinone-8 => NAD+ + Ubiquinol-8 in the cytosol. NADH dehydrogenase (ubiquinone-8 ), encoded by WP_022701283.1.
- 2-Demethylmenaquinone 8 + H+ + NADH => 2-Demethylmenaquinol 8 + NAD+ in the cytosol. NADH dehydrogenase (demethylmenaquinone-8 & 0 protons), encoded by WP_022701283.1.
- H+ + NADPH + Ubiquinone-8 => NADP+ + Ubiquinol-8 in the cytosol. NADPH Quinone Reductase (Ubiquinone-8), encoded by WP_022699918.1 or WP_022702097.1.
- NAD+ + NADPH => NADH + NADP+ in the cytosol. NAD transhydrogenase (EC 1.6.1.3), encoded by WP_022700505.1 and WP_022700507.1.
- H+ + NADPH + Ubiquinone => NADP+ + Ubiquinol in the cytosol. QRr, encoded by WP_022700527.1.
- NADH [cytosol] + NADP+ [cytosol] + 2 H+ [extracellular space] => 2 H+ [cytosol] + NAD+ [cytosol] + NADPH [cytosol]. NAD(P) transhydrogenase (EC 1.6.1.1), encoded by WP_022700505.1 and WP_022700507.1.
- NADH [cytosol] + NADP+ [cytosol] + 2 H+ [periplasm] => 2 H+ [cytosol] + NAD+ [cytosol] + NADPH [cytosol]. NAD(P) transhydrogenase (periplasm) (EC 1.6.1.1), encoded by WP_022700505.1 and WP_022700507.1.
- H+ + NADPH + Oxidized thioredoxin => NADP+ + Reduced thioredoxin in the cytosol. Thioredoxin reductase (NADPH) (EC 1.8.1.9), encoded by WP_022701098.1 or WP_022701326.1 or WP_028284741.1 or (WP_022701098.1 and WP_028284741.1) or (WP_022701204.1 and WP_028284741.1).
- 2 H+ [cytosol] + 2 Ferricytochrome c [cytosol] + Ubiquinol [cytosol] => 2 H+ [extracellular space] + 2 Ferrocytochrome c C42H53FeN8O6S2 [cytosol] + Ubiquinone [cytosol]. CYO1a, no gene assigned.
- 0.5 O2 + 2 Ferrocytochrome c C42H53FeN8O6S2 => H2O + 2 Ferricytochrome c in the cytosol. CYO1b, encoded by WP_022701649.1 and WP_022701650.1 and WP_022701653.1 and WP_022701654.1.
- 2 H+ [cytosol] + Menaquinol 8 [cytosol] + 0.5 O2 [cytosol] => H2O [cytosol] + Menaquinone 8 [cytosol] + 2 H+ [periplasm]. Cytochrome oxidase bd (menaquinol-8: 2 protons) (periplasm), encoded by WP_022700340.1 and WP_022700341.1.
- H+ + Menaquinone 8 + NADH => Menaquinol 8 + NAD+ in the cytosol. NADH dehydrogenase (menaquinone-8 & 0 protons), encoded by WP_022701283.1.
- Menaquinol 8 [cytosol] + Tetrathionate [periplasm] => Menaquinone 8 [cytosol] + 2 H+ [periplasm] + 2 Thiosulfate [periplasm]. Tetrathionate Dehydrogenase menaquinone 8  periplasm, no gene assigned.